Organism: Serratia oryzae. Proteins placed by automatic annotation (unreviewed entries).

Sub-pathway: isocitrate from oxaloacetate
Step 1 of 2: citrate synthase (unknown stereospecificity) (EC 2.3.3.16); citrate (Si)-synthase (EC 2.3.3.1). Genes: BMI79_04575 (A0A1S8CPG7)
  oxaloacetate + acetyl-CoA + H2O = citrate + CoA + H(+) [RHEA:16845]
Step 2 of 2: aconitate hydratase (EC 4.2.1.3). Genes: BMI79_02195 (A0A1S8CPY0)
  citrate = D-threo-isocitrate [RHEA:10336]
Step 2 of 2: aconitate hydratase (EC 4.2.1.3); 2-methylisocitrate dehydratase (EC 4.2.1.99). Genes: BMI79_17115 (A0A1S8CFY9)
  citrate = D-threo-isocitrate [RHEA:10336]
  (2S,3R)-3-hydroxybutane-1,2,3-tricarboxylate = 2-methyl-cis-aconitate + H2O [RHEA:17941]

Sub-pathway: succinate from succinyl-CoA (ligase route)
Step 1 of 1: succinate--CoA ligase (ADP-forming) (EC 6.2.1.5); succinate--CoA ligase (GDP-forming) (EC 6.2.1.4). Genes: sucC (BMI79_04610, A0A1S8CNN7), sucD (BMI79_04615, A0A1S8CPE2)
  succinate + ATP + CoA = succinyl-CoA + ADP + phosphate [RHEA:17661]
  GTP + succinate + CoA = succinyl-CoA + GDP + phosphate [RHEA:22120]

Sub-pathway: fumarate from succinate (eukaryal route)
Step 1 of 1: succinate dehydrogenase (EC 1.3.5.1). Genes: BMI79_04590 (A0A1S8CMD4)
  a quinone + succinate = fumarate + a quinol [RHEA:40523]

Sub-pathway: (S)-malate from fumarate
Step 1 of 1: fumarate hydratase (EC 4.2.1.2). Genes: fumC (BMI79_01615, A0A1S8CQW3)
  (S)-malate = fumarate + H2O [RHEA:12460]

Not placed at a step:
Other members. Genes: BMI79_04585 (A0A1S8CMI9)

Pathway: tricarboxylic acid cycle (carbohydrate metabolism) in Serratia oryzae.
